L-histidine biosynthesis in Synechococcus elongatus PCC 6301

Class: Amino-acid biosynthesis. Proteins placed by automatic annotation (unreviewed entries).

Sub-pathway: L-histidine from 5-phospho-alpha-D-ribose 1-diphosphate
Step 3 of 9: phosphoribosyl-AMP cyclohydrolase (EC 3.5.4.19); phosphoribosyl-ATP diphosphatase (EC 3.6.1.31). Genes: hisIE (syc2101_d, A0A0H3K4U4)
  1-(5-phospho-beta-D-ribosyl)-5'-AMP + H2O = 1-(5-phospho-beta-D-ribosyl)-5-[(5-phospho-beta-D-ribosylamino)methylideneamino]imidazole-4-carboxamide [RHEA:20049]
  1-(5-phospho-beta-D-ribosyl)-ATP + H2O = 1-(5-phospho-beta-D-ribosyl)-5'-AMP + diphosphate + H(+) [RHEA:22828]
